# Protein biosynthesis > organelle machinery > peptide deformylation > formylmethionine deformylase (PDF)

Organism: Oryza sativa ssp. indica
Source: MapMan bin assignment (PLAZA 5.0)

Genes assigned to this bin (3):
- OsR498G0101312600.01
- OsR498G0101607600.01
- OsR498G0101612800.01

Identifier: 17.7.6.1
Parent bin: Protein biosynthesis > organelle machinery > peptide deformylation
